L-threonine degradation via oxydo-reductase pathway in Actinomadura darangshiensis

Class: Amino-acid degradation. Proteins placed by automatic annotation (unreviewed entries).

Sub-pathway: glycine from L-threonine
Step 1 of 2: L-threonine 3-dehydrogenase (EC 1.1.1.103). Genes: tdh (E1293_08870, A0A4R5BRU7)
  L-threonine + NAD(+) = (2S)-2-amino-3-oxobutanoate + NADH + H(+) [RHEA:13161]
Step 2 of 2: glycine C-acetyltransferase (EC 2.3.1.29). Genes: kbl (E1293_08865, A0A4R5BJM6)
  glycine + acetyl-CoA = (2S)-2-amino-3-oxobutanoate + CoA [RHEA:20736]
